A KEGG organism pathway
Organism: Fervidobacterium riparium (Prokaryotes > Bacteria > Thermotogota > Fervidobacterium)
Genes are placed on KEGG's reference pathway by orthology. The organism may not use every step.

Genes
- IB67_04470: endonuclease III [K10773; EC 3.2.2.-, 4.2.99.18]
- IB67_06175: uracil-DNA glycosylase [K21929; EC 3.2.2.27]
- IB67_07880: endonuclease IV [K01151; EC 3.1.21.2]
- IB67_04255: DNA polymerase [K02335; EC 2.7.7.7]
- ligA (IB67_05645): NAD-dependent DNA ligase LigA [K01972; EC 6.5.1.2]

Name of this pathway: Base excision repair - Fervidobacterium riparium
KEGG pathway frr03410
Class: Genetic Information Processing > Replication and repair

Base excision repair (BER) is the predominant DNA damage repair pathway for the processing of small base lesions, derived from oxidation and alkylation damages. BER is normally defined as DNA repair initiated by lesion-specific DNA glycosylases and completed by either of the two sub-pathways: short-patch BER where only one nucleotide is replaced and long-patch BER where 2-13 nucleotides are replaced. Each sub-pathway of BER relies on the formation of protein complexes that assemble at the site of the DNA lesion and facilitate repair in a coordinated fashion. This process of complex formation appears to provide an increase in specificity and efficiency to the BER pathway, thereby facilitating the maintenance of genome integrity by preventing the accumulation of highly toxic repair intermediates.
